Iron-sulfur cluster biosynthesis in Corallococcus carmarthensis

Class: Cofactor biosynthesis. Proteins placed by automatic annotation (unreviewed entries).

Member: cysteine desulfurase (EC 2.8.1.7). Genes: iscS (D7X32_10875, A0A3A8KAZ7)
  (sulfur carrier)-H + L-cysteine = (sulfur carrier)-SH + L-alanine [RHEA:43892]
